Predicted complex HIBADH-SPRR2E
Organism: Homo sapiens
Complex Portal accession: CPX-19988

Components:
- SPRR2E (Small proline-rich protein 2E, UniProt P22531)
- HIBADH (3-hydroxyisobutyrate dehydrogenase, mitochondrial, UniProt P31937)

hu.MAP: huMAP3_01860.1
Evidence: machine learning method evidence used in automatic assertion (ECO:0008004)